MapMan bin: Solute transport > carrier-mediated transport > CDF superfamily > CDF family > zinc cation transporter (Zn-CDF)
Species: Aquilegia oxysepala
Database: MapMan bin assignment (PLAZA 5.0)
Identifier: 24.2.9.2.3
Parent bin: Solute transport > carrier-mediated transport > CDF superfamily > CDF family

Genes assigned to this bin (6):
Aqoxy1G00128, Aqoxy1G00804, Aqoxy3G03121, Aqoxy464s002, Aqoxy464s003, Aqoxy4G02085
